Lipid IV(A) biosynthesis in Gluconacetobacter liquefaciens

Class: Glycolipid biosynthesis. Proteins placed by automatic annotation (unreviewed entries).

Sub-pathway: lipid IV(A) from (3R)-3-hydroxytetradecanoyl-[acyl-carrier-protein] and UDP-N-acetyl-alpha-D-glucosamine
Step 2 of 6: UDP-3-O-acyl-N-acetylglucosamine deacetylase (EC 3.5.1.108). Genes: lpxC (C7453_105216, A0A370G1P3)
  a UDP-3-O-[(3R)-3-hydroxyacyl]-N-acetyl-alpha-D-glucosamine + H2O = a UDP-3-O-[(3R)-3-hydroxyacyl]-alpha-D-glucosamine + acetate [RHEA:67816]
Step 6 of 6: tetraacyldisaccharide 4'-kinase (EC 2.7.1.130). Genes: lpxK (C7453_11052, A0A370FY40)
  a lipid A disaccharide + ATP = a lipid IVA + ADP + H(+) [RHEA:67840]
